Pathway: Riboflavin metabolism - Pectobacterium atrosepticum JG10-08
KEGG pathway patr00740
Organism: Pectobacterium atrosepticum JG10-08 (Prokaryotes > Bacteria > Enterobacteria > Pectobacterium)
Genes are placed on KEGG's reference pathway by orthology. The organism may not use every step.
Class: Metabolism > Metabolism of cofactors and vitamins

## Riboflavin biosynthesis, plants and bacteria, GTP => riboflavin/FMN/FAD (module M00125, complete in this genome)
1. GTP => 2,5-Diamino-6-(5-phospho-D-ribosylamino)pyrimidin-4(3H)-one. GTP + 4 H2O <=> Formate + 2,5-Diamino-6-(5-phospho-D-ribosylamino)pyrimidin-4(3H)-one + 2 Orthophosphate (R00425, EC 3.5.4.25). Catalysed by GTP cyclohydrolase II: ribA (EV46_09340).
2. 2,5-Diamino-6-(5-phospho-D-ribosylamino)pyrimidin-4(3H)-one => 5-Amino-6-(5'-phosphoribosylamino)uracil. 2,5-Diamino-6-(5-phospho-D-ribosylamino)pyrimidin-4(3H)-one + H2O <=> 5-Amino-6-(5'-phosphoribosylamino)uracil + Ammonia (R03459, EC 3.5.4.26). Catalysed by diaminohydroxyphosphoribosylaminopyrimidine deaminase / 5-amino-6-(5-phosphoribosylamino)uracil reductase: ribD (EV46_05675).
3. 5-Amino-6-(5'-phosphoribosylamino)uracil => 5-Amino-6-(5'-phospho-D-ribitylamino)uracil. 5-Amino-6-(5'-phospho-D-ribitylamino)uracil + NADP+ <=> 5-Amino-6-(5'-phosphoribosylamino)uracil + NADPH + H+ (R03458, EC 1.1.1.193). Catalysed by diaminohydroxyphosphoribosylaminopyrimidine deaminase / 5-amino-6-(5-phosphoribosylamino)uracil reductase: ribD.
4. 5-Amino-6-(5'-phospho-D-ribitylamino)uracil => 5-Amino-6-(1-D-ribitylamino)uracil. 5-Amino-6-(5'-phospho-D-ribitylamino)uracil + H2O <=> 5-Amino-6-(1-D-ribitylamino)uracil + Orthophosphate (R07280, EC 3.1.3.104). Catalysed by FMN hydrolase / 5-amino-6-(5-phospho-D-ribitylamino)uracil phosphatase: EV46_20825.
5. New starting compound: D-Ribulose 5-phosphate => L-3,4-Dihydroxybutan-2-one 4-phosphate. D-Ribulose 5-phosphate <=> L-3,4-Dihydroxybutan-2-one 4-phosphate + Formate (R07281, EC 4.1.99.12). Catalysed by 3,4-dihydroxy 2-butanone 4-phosphate synthase: ribB (EV46_04145).
6. 5-Amino-6-(1-D-ribitylamino)uracil + L-3,4-Dihydroxybutan-2-one 4-phosphate => 6,7-Dimethyl-8-(D-ribityl)lumazine. 5-Amino-6-(1-D-ribitylamino)uracil + L-3,4-Dihydroxybutan-2-one 4-phosphate <=> 6,7-Dimethyl-8-(D-ribityl)lumazine + 2 H2O + Orthophosphate (R04457, EC 2.5.1.78). Catalysed by 6,7-dimethyl-8-ribityllumazine synthase: ribH (EV46_05680).
7. 6,7-Dimethyl-8-(D-ribityl)lumazine => Riboflavin. 2 6,7-Dimethyl-8-(D-ribityl)lumazine <=> Riboflavin + 5-Amino-6-(1-D-ribitylamino)uracil (R00066, EC 2.5.1.9). Catalysed by riboflavin synthase: EV46_09240.
8. Riboflavin => FMN. ATP + Riboflavin <=> ADP + FMN (R00549, EC 2.7.1.26). Catalysed by riboflavin kinase / FMN adenylyltransferase: EV46_19010.
9. FMN => FAD. ATP + FMN <=> Diphosphate + FAD (R00161, EC 2.7.7.2). Catalysed by riboflavin kinase / FMN adenylyltransferase: EV46_19010.

## Further reactions
FMN => Riboflavin. FMN + H2O <=> Riboflavin + Orthophosphate (R00548, EC 3.1.3.102, 3.1.3.2). Catalysed by 4-phytase / acid phosphatase: EV46_20920; FMN hydrolase / 5-amino-6-(5-phospho-D-ribitylamino)uracil phosphatase: EV46_20825.
Riboflavin => Reduced riboflavin. Reduced riboflavin + NADP+ <=> Riboflavin + NADPH + H+ (R05707, EC 1.5.1.41). Catalysed by NAD(P)H-flavin reductase: fre (EV46_01070).
FMN => Reduced FMN. Reduced FMN + NAD+ <=> FMN + NADH + H+ (R05705, EC 1.5.1.39, 1.5.1.41). Catalysed by NAD(P)H-flavin reductase: fre; FMN reductase [NAD(P)H]: EV46_01875.
Dimethylallyl phosphate + Reduced FMN => Prenylated FMNH2. Dimethylallyl phosphate + Reduced FMN <=> Prenylated FMNH2 + Orthophosphate (R11225, EC 2.5.1.129). Catalysed by flavin prenyltransferase: EV46_15075.
FMN => Reduced FMN. Reduced FMN + NADP+ <=> FMN + NADPH + H+ (R05706, EC 1.5.1.39). Catalysed by FMN reductase [NAD(P)H]: EV46_01875.
Riboflavin => Reduced riboflavin. Reduced riboflavin + NAD+ <=> Riboflavin + NADH + H+ (R09750, EC 1.5.1.41). Catalysed by NAD(P)H-flavin reductase: fre.
Dimethylallyl diphosphate => Dimethylallyl phosphate. Dimethylallyl diphosphate + H2O <=> Dimethylallyl phosphate + Orthophosphate (R12896, EC 3.6.1.-). Catalysed by ADP-ribose diphosphatase: nudF (EV46_01775); phosphatase NudJ: EV46_11760.
Prenol => Dimethylallyl phosphate. Prenol + ATP <=> Dimethylallyl phosphate + ADP (R12897, EC 2.7.1.-). Catalysed by hydroxyethylthiazole kinase: EV46_15840.

## Compounds on the reference map, across all species
FAD; GTP; FMN; D-Ribulose 5-phosphate; Dimethylallyl diphosphate; Riboflavin; Ribitol; Reduced riboflavin; 5-Amino-6-(5'-phosphoribosylamino)uracil; 2,5-Diamino-6-(5-phospho-D-ribosylamino)pyrimidin-4(3H)-one; FADH2; Prenol; Lumichrome; Reduced FMN; Dimethylbenzimidazole; 6,7-Dimethyl-8-(D-ribityl)lumazine; 5-Amino-6-(5'-phospho-D-ribitylamino)uracil; 5-Amino-6-(1-D-ribitylamino)uracil; 7-Hydroxy-6-methyl-8-ribityllumazine; L-3,4-Dihydroxybutan-2-one 4-phosphate; 2-Amino-5-formylamino-6-(5-phospho-D-ribosylamino)pyrimidin-4(3H)-one; 2,5-Diamino-6-(5-phospho-D-ribitylamino)pyrimidin-4(3H)-one; Dimethylallyl phosphate; Prenylated FMNH2

## Modules complete in this genome
Riboflavin biosynthesis, plants and bacteria, GTP => riboflavin/FMN/FAD (M00125)

## Related pathways
Pentose phosphate pathway; Pentose and glucuronate interconversions; Purine metabolism; Porphyrin metabolism; Terpenoid backbone biosynthesis
